Polypeptide chain elongation in Planctopirus limnophila DSM 3776

Class: Protein biosynthesis. Proteins placed by automatic annotation (unreviewed entries).

Other members. Genes: efp (Plim_1898, D5SYK0)
